Non-homologous end-joining - Methanobacterium alkalithermotolerans
KEGG pathway meme03450
Organism: Methanobacterium alkalithermotolerans (Prokaryotes > Archaea > Methanobacteriota > Methanobacterium)
Genes are placed on KEGG's reference pathway by orthology. The organism may not use every step.
Class: Genetic Information Processing > Replication and repair

Nonhomologous end joining (NHEJ) eliminates DNA double-strand breaks (DSBs) by direct ligation. NHEJ involves binding of the KU heterodimer to double-stranded DNA ends, recruitment of DNA-PKcs (MRX complex in yeast), processing of ends, and recruitment of the DNA ligase IV (LIG4)-XRCC4 complex, which brings about ligation. A recent study shows that bacteria accomplish NHEJ using just two proteins (Ku and DNA ligase), whereas eukaryotes require many factors. NHEJ repairs DSBs at all stages of the cell cycle, bringing about the ligation of two DNA DSBs without the need for sequence homology, and so is error-prone.

## Genes
- HYG87_00375: DNA-binding protein [K10979]
- HYG87_00370: DNA ligase [K01971; EC 6.5.1.1]
- fen (HYG87_07570): flap endonuclease-1 [K04799; EC 3.1.-.-]
